One subsystem of EMBL GEMs Streptomyces niveus SCSIO 3406, a genome-scale metabolic model of Streptomyces niveus SCSIO 3406: 4 reactions and 6 genes.
The model file names no subsystems; reactions are grouped by the subsystem or pathway that their identifiers have in BiGG, VMH, KEGG or MetaCyc, so a group may be only a fragment of its pathway.

1. Beta-glucosidase, EC 3.2.1.74
   H2O + Cellobiose => 2 D-Glucose  (cytosol)
   Genes: WP_078077487.1 or WP_078080002.1

2. Beta-fructofuranosidase
   H2O + Alpha,alpha'-Trehalose 6-phosphate => D-Fructose + D-Glucose 6-phosphate  (cytosol)
   Genes: WP_078074419.1

3. Alpha glucosidase, EC 3.2.1.20
   H2O + Maltose => 2 D-Glucose  (cytosol)
   Genes: WP_078073717.1 or WP_078077645.1

4. Maltose phosphorylase, EC 2.4.1.8
   Maltose + Phosphate => D-Glucose + Beta D Glucose 1 phosphate  (cytosol)
   Genes: WP_078073746.1

Genes: WP_078077487.1, WP_078080002.1, WP_078074419.1, WP_078073717.1, WP_078077645.1, WP_078073746.1

Subsystem: Starch and sucrose metabolism